Tetrahydrofolate biosynthesis in Aquamicrobium lusatiense

Class: Cofactor biosynthesis. Proteins placed by automatic annotation (unreviewed entries).

Sub-pathway: 2-amino-4-hydroxy-6-hydroxymethyl-7,8-dihydropteridine diphosphate from 7,8-dihydroneopterin triphosphate
Step 3 of 4: dihydroneopterin aldolase (EC 4.1.2.25). Genes: HNR59_002486 (A0A7W9VVW6), HNR59_003376 (A0A7W9VXA4)
  7,8-dihydroneopterin = 6-hydroxymethyl-7,8-dihydropterin + glycolaldehyde [RHEA:10540]

Sub-pathway: 7,8-dihydrofolate from 2-amino-4-hydroxy-6-hydroxymethyl-7,8-dihydropteridine diphosphate and 4-aminobenzoate
Step 1 of 2: dihydropteroate synthase (EC 2.5.1.15). Genes: HNR59_002487 (A0A7W9VWH7)
  (7,8-dihydropterin-6-yl)methyl diphosphate + 4-aminobenzoate = 7,8-dihydropteroate + diphosphate [RHEA:19949]
Step 2 of 2: tetrahydrofolate synthase (EC 6.3.2.17). Genes: HNR59_001144 (A0A7W9S0R4)
  (6S)-5,6,7,8-tetrahydrofolyl-(gamma-L-Glu)(n) + L-glutamate + ATP = (6S)-5,6,7,8-tetrahydrofolyl-(gamma-L-Glu)(n+1) + ADP + phosphate + H(+) [RHEA:10580]

Sub-pathway: 5,6,7,8-tetrahydrofolate from 7,8-dihydrofolate
Step 1 of 1: dihydrofolate reductase (EC 1.5.1.3). Genes: HNR59_002689 (A0A7W9S3Z5)
  (6S)-5,6,7,8-tetrahydrofolate + NADP(+) = 7,8-dihydrofolate + NADPH + H(+) [RHEA:15009]

Not placed at a step:
Other members. Genes: HNR59_002485 (A0A7W9VWB9)
